Organism: Homo sapiens
Evidence: text mining, prediction, high-throughput screens or automatic expansion of pathway diagrams; not curated as such by hand

Text-mined or predicted regulation:
Transcription factors without a cited paper, each regulates transcription of [this gene product]: EGR1, ETS1, FOXA1, STAT1 [PAZAR, DoRothEA confidence D]

Target: MMGT1
Identifier: Q8N4V1
Protein name: ER membrane protein complex subunit 5